Chloroalkane and chloroalkene degradation - Anaerosinus gibii
KEGG pathway sgbi00625
Organism: Anaerosinus gibii (Prokaryotes > Bacteria > other Bacillota > Anaerosinus)
Genes are placed on KEGG's reference pathway by orthology. The organism may not use every step.
Only part of this genome's gene assignments is listed here.
Class: Metabolism > Xenobiotics biodegradation and metabolism

[Reactions]
  Chloroacetaldehyde => Chloroacetic acid. Chloroacetaldehyde + NAD+ + H2O <=> Chloroacetic acid + NADH + H+ (R05286, EC 1.2.1.3). Catalysed by aldehyde dehydrogenase (NAD+): P3F81_04245.
  trans-3-Chloroallyl aldehyde => trans-3-Chloroacrylic acid. trans-3-Chloroallyl aldehyde + H2O <=> trans-3-Chloroacrylic acid + 2 H+ (R05237, EC 1.2.1.3). Catalysed by aldehyde dehydrogenase (NAD+): P3F81_04245.
  cis-3-Chloroallyl aldehyde => cis-3-Chloroacrylic acid. cis-3-Chloroallyl aldehyde + H2O <=> cis-3-Chloroacrylic acid + 2 H+ (R05238, EC 1.2.1.3). Catalysed by aldehyde dehydrogenase (NAD+): P3F81_04245.
  Acetylene => Ethylene. Acetylene + Reduced ferredoxin + 2 H+ + ATP + H2O <=> Ethylene + Oxidized ferredoxin + ADP + Orthophosphate (R05496, EC 1.18.6.1). Catalysed by nitrogenase iron protein NifH: nifH (P3F81_07690); nitrogenase molybdenum-iron protein beta chain: P3F81_07710.
